One subsystem of EMBL GEMs Bacillus clarkii DSM 8720, a genome-scale metabolic model of Bacillus clarkii DSM 8720: 8 reactions and 14 genes.
The model file names no subsystems; reactions are grouped by the subsystem or pathway that their identifiers have in BiGG, VMH, KEGG or MetaCyc, so a group may be only a fragment of its pathway.

1. Alanine racemase, EC 5.1.1.1
   L-Alanine <-> D-Alanine  (cytosol)
   Genes: WP_078592437.1 or WP_078592680.1

2. L-alanine transaminase, EC 2.6.1.2
   2-Oxoglutarate + L-Alanine <-> L-Glutamate + Pyruvate  (cytosol)
   Genes: WP_078595370.1

3. Aspartate transaminase, EC 2.6.1.1
   2-Oxoglutarate + L-Aspartate <-> L-Glutamate + Oxaloacetate  (cytosol)
   Genes: WP_078595370.1 or WP_078595715.1 or WP_078596881.1 or WP_078597948.1

4. E L-alanine-alpha-keto acid aminotransferase, EC 2.6.1.12
   L-Alanine + Oxaloacetate <-> L-Aspartate + Pyruvate  (cytosol)
   Genes: WP_078597948.1

5. Asparagine synthase (glutamine-hydrolysing), EC 6.3.5.4
   L-Aspartate + ATP + L-Glutamine + H2O -> AMP + L-Asparagine + L-Glutamate + H+ + Diphosphate  (cytosol)
   Genes: WP_078594167.1 or WP_078594363.1 or WP_078595898.1 or WP_078597013.1

6. L-asparaginase, EC 3.5.1.38
   L-Asparagine + H2O -> L-Aspartate + Ammonium  (cytosol)
   Genes: WP_078596942.1

7. L-aspartate oxidase, EC 1.4.3.2
   L-Aspartate + H2O + O2 -> Hydrogen peroxide + Ammonium + Oxaloacetate  (cytosol)
   Genes: WP_078597377.1

8. L-aspartase, EC 4.3.1.1
   L-Aspartate -> Fumarate + Ammonium  (cytosol)
   Genes: WP_078596208.1 or WP_078597967.1

Genes: WP_078592437.1, WP_078592680.1, WP_078595370.1, WP_078596942.1, WP_078594167.1, WP_078594363.1, WP_078595898.1, WP_078597013.1, WP_078597377.1, WP_078596208.1, WP_078597967.1, WP_078595715.1, WP_078596881.1, WP_078597948.1

Subsystem: Alanine and Aspartate Metabolism